AMP biosynthesis via de novo pathway in Agromyces tardus

Class: Purine metabolism. Proteins placed by automatic annotation (unreviewed entries).

Sub-pathway: AMP from IMP
Step 1 of 2: adenylosuccinate synthase (EC 6.3.4.4). Genes: purA (EDM22_13115, A0A3M8A6S3)
  IMP + L-aspartate + GTP = N(6)-(1,2-dicarboxyethyl)-AMP + GDP + phosphate + 2 H(+) [RHEA:15753]
